One subsystem of 2725477.13 (emmamglass/ProbioticsAndWomensHealth), a genome-scale metabolic model of Pseudomonas tohonis: 9 reactions and 18 genes.
The model file names no subsystems; reactions are grouped by the subsystem or pathway that their identifiers have in BiGG, VMH, KEGG or MetaCyc, so a group may be only a fragment of its pathway.
Gene identifiers with a prefix, such as pset:THL1_2349, appear to be sequence matches in KEGG and can belong to other species.

1. Triacylglycerol acylhydrolase, EC 3.1.1.3
   Triglyceride + H2O <=> 1,2-Diacyl-sn-glycerol + Fatty acid + H+  (cytosol)
   Genes: pset:THL1_2349 or pef:A7E78_12585

2. D-Glyceraldehyde:Nad+ Oxidoreductase, EC 1.2.1.3
   H2O + NAD + D-Glyceraldehyde => NADH + 2 H+ + Glycerate  (cytosol)
   Genes: bxe:Bxe_A0172 or pre:PCA10_51510 or sld:T261_0279

3. ATP:1,2-diacylglycerol 3-phosphotransferase, EC 2.7.1.107
   1,2-Diacyl-sn-glycerol + ATP <=> 1,2-diacyl-sn-glycerol 3-phosphate + ADP + H+  (cytosol)
   Genes: bcn:Bcen_1660 or rbs:RHODOSMS8_01807 or pset:THL1_4527 or abac:LuPra_03980

4. Diacylglycerol Acylhydrolase, EC 3.1.1.3, 3.1.1.79
   H2O + 1,2-Diacyl-sn-glycerol <=> Glyceride + Carboxylic acid + H+  (cytosol)
   Genes: pset:THL1_2349 or pef:A7E78_12585

5. Monoacylglycerol Acylhydrolase, EC 3.1.1.23, 3.1.1.79
   H2O + Glyceride <=> Carboxylic acid + H+ + Glycerol  (cytosol)
   Genes: hau:Haur_2956 or nbr:O3I_011180 or erl:AOC36_10260 or pgp:CUJ91_13360

6. ATP:glycerol 3-phosphotransferase, EC 2.7.1.30
   ATP + Glycerol <=> ADP + H+ + Glycerol-3-phosphate  (cytosol)
   Genes: pre:PCA10_43320

7. Diglucosyl diacylglycerol synthase, EC 2.4.1.-, 2.4.1.315
   Glcbeta1->3acyl2Gro + UDP-glucose <=> Diglucosyl-diacylglycerol + UDP  (cytosol)
   Genes: mdh:AYM39_08750

8. Phosphatidylglycerol:Membrane-Derived-Oligosaccharide-D-Glucose Glycerophosphotransferase, EC 2.7.8.20
   Phosphatidylglycerol + Diglucosyl-diacylglycerol <=> Glycerophosphoglycoglycerolipid + 1,2-Diacyl-sn-glycerol  (cytosol)
   Genes: saca:FFV09_21310 or pxl:BS614_16520 or aoa:dqs_3488

9. UDPglucose:1,2-diacylglycerol 3-D-glucosyltransferase, EC 2.4.1.157, 2.4.1.336
   UDP-glucose + 1,2-Diacyl-sn-glycerol <=> Glcbeta1->3acyl2Gro + UDP  (cytosol)
   Genes: mdh:AYM39_08750

Genes: bcn:Bcen_1660, rbs:RHODOSMS8_01807, pset:THL1_4527, abac:LuPra_03980, pset:THL1_2349, pef:A7E78_12585, hau:Haur_2956, nbr:O3I_011180, erl:AOC36_10260, pgp:CUJ91_13360, bxe:Bxe_A0172, pre:PCA10_51510, sld:T261_0279, mdh:AYM39_08750, saca:FFV09_21310, pxl:BS614_16520, aoa:dqs_3488, pre:PCA10_43320

Subsystem: Glycerolipid metabolism